Organism: Lottiidibacillus patelloidae. Proteins placed by automatic annotation (unreviewed entries).

Member: preQ1 synthase (EC 1.7.1.13). Genes: queF (CIB95_01630, A0A263BXJ0)
  7-aminomethyl-7-carbaguanine + 2 NADP(+) = 7-cyano-7-carbaguanine + 2 NADPH + 3 H(+) [RHEA:13409]
Member: tRNA-guanosine(34) preQ1 transglycosylase (EC 2.4.2.29). Genes: tgt (CIB95_05610, A0A263BVV6)
  7-aminomethyl-7-carbaguanine + guanosine(34) in tRNA = 7-aminomethyl-7-carbaguanosine(34) in tRNA + guanine [RHEA:24104]
Member: S-adenosylmethionine:tRNA ribosyltransferase-isomerase (EC 2.4.99.17). Genes: queA (CIB95_05615, A0A263BXD1)
  7-aminomethyl-7-carbaguanosine(34) in tRNA + S-adenosyl-L-methionine = epoxyqueuosine(34) in tRNA + adenine + L-methionine + 2 H(+) [RHEA:32155]
Member: epoxyqueuosine reductase (EC 1.17.99.6). Genes: queG (CIB95_00155, A0A263BWC1)
  epoxyqueuosine(34) in tRNA + AH2 = queuosine(34) in tRNA + A + H2O [RHEA:32159]

Pathway: tRNA-queuosine biosynthesis (trna modification) in Lottiidibacillus patelloidae.
